EMBL GEMs Lutimaribacter saemankumensis DSM 28010: Alternate Carbon Metabolism
Organism: Lutimaribacter saemankumensis DSM 28010
64 reactions and 60 genes.
The model file names no subsystems; reactions are grouped by the subsystem or pathway that their identifiers have in BiGG, VMH, KEGG or MetaCyc, so a group may be only a fragment of its pathway.

- H2O + 2-Hydroxyhepta-2-4-dienedioate → 2,4-Dihydroxyhept-2-enedioate in the cytosol. 2hh24dd hydratase, encoded by WP_090027719.1.
- 2,4-Dihydroxyhept-2-enedioate → Pyruvate + Succinic semialdehyde in the cytosol. 2,4-dihydroxyhept-2-ene-1,7-dioic acid aldolase (EC 4.1.2.52), encoded by WP_090027671.1.
- Methylisocitrate ⇌ Pyruvate + Succinate in the cytosol. Methylisocitrate lyase (EC 4.1.3.30), encoded by WP_090027187.1.
- D-Ribulose 5-phosphate ⇌ D-Arabinose 5-phosphate in the cytosol. Arabinose-5-phosphate isomerase (EC 5.3.1.13), encoded by WP_090029535.1.
- N-acetylmuramate 6-phosphate + H2O → N-Acetyl-D-glucosamine 6-phosphate + D-Lactate in the cytosol. N-acetylmuramate 6-phosphate hydrolase (EC 4.2.1.126), no gene assigned.
- N-Acetyl-D-glucosamine 6-phosphate + H2O → Acetate + D-Glucosamine 6-phosphate in the cytosol. N-acetylglucosamine-6-phosphate deacetylase (EC 3.5.1.25), encoded by WP_090029111.1.
- N-Acetylneuraminate → N-Acetyl-D-mannosamine + Pyruvate in the cytosol. N-Acetylneuraminate lyase (EC 4.1.3.3), encoded by WP_090027961.1.
- D-Glyceraldehyde + H+ + NADH ⇌ Glycerol + NAD+ in the cytosol. Alcohol dehydrogenase (glycerol) (EC 1.1.1.72), encoded by WP_090029297.1.
- ATP + Glycerol → ADP + Glycerol 3-phosphate + H+ in the cytosol. Glycerol kinase (EC 2.7.1.30), encoded by WP_090028746.1.
- Glycerol 3-phosphate + NADP+ ⇌ Dihydroxyacetone phosphate + H+ + NADPH in the cytosol. Glycerol-3-phosphate dehydrogenase (NADP) (EC 1.1.1.94), encoded by WP_090028846.1.
- H2O + NAD+ + Phenylacetaldehyde ⇌ 2 H+ + NADH + Phenylacetic acid in the cytosol. Aldehyde dehydrogenase (phenylacetaldehyde, NAD) (EC 1.2.1.5), encoded by WP_090028987.1.
- ATP + CoA + Phenylacetic acid → AMP + Phenylacetyl-CoA + Diphosphate in the cytosol. Phenylacetate-CoA ligase (EC 6.2.1.30), encoded by WP_090028464.1 or WP_090028653.1.
- H+ + NADPH + O2 + Phenylacetyl-CoA → H2O + NADP+ + Ring 1,2-epoxyphenylacetyl-CoA in the cytosol. Ring 1,2-phenylacetyl-CoA epoxidase (NADPH), no gene assigned.
- Ring 1,2-epoxyphenylacetyl-CoA ⇌ 2-oxepin-2(3H)-ylideneacetyl-CoA in the cytosol. Ring 1,2-epoxyphenylacetyl-CoA isomerase (oxepin-CoA forming), encoded by WP_090026962.1.
- 2-oxepin-2(3H)-ylideneacetyl-CoA + 2 H2O + NADP+ → 3-oxo-5,6-dehydrosuberyl-CoA + 2 H+ + NADPH in the cytosol. Oxepin-CoA hydrolase/ 3-oxo-5,6-dehydrosuberyl-CoA semialdehyde dehydrogenase (NADP+), encoded by WP_090028461.1.
- 3-oxo-5,6-dehydrosuberyl-CoA + CoA → 2,3-dehydroadipyl-CoA + Acetyl-CoA in the cytosol. 3-oxo-5,6-dehydrosuberyl-CoA thiolase (EC 2.3.1.223), encoded by WP_090026962.1 and WP_090028463.1.
- 2,3-dehydroadipyl-CoA + H2O ⇌ (3S)-3-Hydroxyadipyl-CoA in the cytosol. 2,3-dehydroadipyl-CoA hydratase (EC 4.2.1.17), encoded by WP_090026470.1 or WP_090027439.1.
- (3S)-3-Hydroxyadipyl-CoA + NAD+ ⇌ H+ + NADH + 3-Oxoadipyl-CoA in the cytosol. 3-hydroxyadipyl-CoA dehydrogenase (NAD+) (EC 1.1.1.35), no gene assigned.
- Butanal + H2O + NAD+ → Butyrate (n-C4:0) + 2 H+ + NADH in the cytosol. Aldehyde dehydrogenase (butanal, NAD), encoded by WP_090028941.1.
- Butanal + H2O + Ferredoxin (oxidized form 4:2) ⇌ Butyrate (n-C4:0) + 3 H+ + Ferredoxin (reduced form 4:2) in the cytosol. Butyraldehyde:ferredoxin oxidoreductase, no gene assigned.
- (S)-3-Methyl-2-oxopentanoate + CoA + Ferredoxin (oxidized form 4:2) ⇌ CO2 + H+ + 2-Methylbutanoyl-CoA + Ferredoxin (reduced form 4:2) in the cytosol. 3-methyl-2-oxopentanoate dehydrogenase (ferredoxin), no gene assigned.
- Allantoate + 2 H+ + 2 H2O → CO2 + 2 Ammonium + (-)-Ureidoglycolate in the cytosol. Allantoate amidohydrolase (EC 3.5.3.9), encoded by WP_090029497.1.
- D Arabinose ⇌ D-Ribulose in the cytosol. L-fucose isomerase (EC 5.3.1.3), encoded by WP_090028887.1.
- H2O + Cyclic diguanosine monophosphate → H+ + 5-Phosphoguanylyl(3->5)guanosine in the cytosol. 3,5-cyclic-nucleotide phosphodiesterase, encoded by WP_090026040.1 or WP_090026130.1 or WP_090028626.1 or WP_090029624.1 or WP_090029758.1.
- Cytidine + H2O → Cytosine + D-Ribose in the cytosol. Cytidine hydrolase (EC 3.2.2.8), encoded by WP_090029916.1.
- ATP + D-Ribose → ADP + H+ + Alpha-D-Ribose 5-phosphate in the cytosol. Ribokinase (EC 2.7.1.15), encoded by WP_090025966.1 or WP_090028800.1.
- Alpha-D-Ribose 1-phosphate ⇌ Alpha-D-Ribose 5-phosphate in the cytosol. Phosphopentomutase (EC 5.4.2, 5.4.2.2, 5.4.2.7), encoded by WP_090028471.1.
- ATP + Deoxyribose → 2-Deoxy-D-ribose 5-phosphate + ADP + H+ in the cytosol. Deoxyribokinase (EC 2.7.1.15), encoded by WP_090028800.1.
- 2-Deoxy-D-ribose 5-phosphate → Acetaldehyde + Glyceraldehyde 3-phosphate in the cytosol. Deoxyribose-phosphate aldolase (EC 4.1.2.4), encoded by WP_090028942.1.
- Acetaldehyde + H2O + NAD+ → Acetate + 2 H+ + NADH in the cytosol. Aldehyde dehydrogenase (acetaldehyde, NAD) (EC 1.2.1.5), encoded by WP_090027956.1 or WP_090028941.1 or WP_090028987.1.
- 2-Deoxy-D-ribose 1-phosphate ⇌ 2-Deoxy-D-ribose 5-phosphate in the cytosol. Phosphopentomutase 2 (deoxyribose) (EC 5.4.2.7), encoded by WP_090028471.1.
- Formyl-CoA + Oxalate ⇌ Formate + Oxalyl-CoA in the cytosol. Formyl-CoA Transferase (EC 2.8.3.16), encoded by WP_090028907.1 or WP_090030431.1.
- ATP + D-Fructose → ADP + D-Fructose 6-phosphate + H+ in the cytosol. Hexokinase (D-fructose:ATP) (EC 2.7.1.4), encoded by WP_090025966.1 or WP_090029026.1.
- Hydroxypyruvate ⇌ 2-Hydroxy-3-oxopropanoate in the cytosol. Hydroxypyruvate isomerase (EC 5.3.1.22), encoded by WP_090029037.1.
- 2-Hydroxy-3-oxopropanoate + H+ + NADH ⇌ (R)-Glycerate + NAD+ in the cytosol. Tartronate semialdehyde reductase (EC 1.1.1.60), encoded by WP_090025991.1.
- H+ + Hydroxypyruvate + NADH → (R)-Glycerate + NAD+ in the cytosol. Hydroxypyruvate reductase (NADH) (EC 1.1.1.81), encoded by WP_090027244.1 or WP_090028319.1 or WP_090029230.1 or WP_090029524.1.
- H+ + Hydroxypyruvate + NADPH → (R)-Glycerate + NADP+ in the cytosol. Hydroxypyruvate reductase (NADPH) (EC 1.1.1.81), encoded by WP_090027244.1 or WP_090029524.1.
- Myo-Inositol + NADP+ ⇌ H+ + NADPH + 2-Inosose in the cytosol. Ketoinositol reductase, encoded by WP_090028363.1.
- H2O + L-Lactaldehyde + NAD+ → 2 H+ + L-Lactate + NADH in the cytosol. Lactaldehyde dehydrogenase (EC 1.2.1.22), encoded by WP_090027956.1 or WP_090028941.1 or WP_090029297.1.
- H+ + L-Lactaldehyde + NADH ⇌ (S)-Propane-1,2-diol + NAD+ in the cytosol. Lacaldehyde reductase (S-propane-1,2-diol forming) (EC 1.1.1.77), no gene assigned.
- Succinyl-CoA → (S)-Methylmalonyl-CoA in the cytosol. Methylmalonyl-CoA mutase, encoded by WP_090028145.1.
- H+ + (S)-Methylmalonyl-CoA → CO2 + Propanoyl-CoA in the cytosol. Methylmalonyl-CoA decarboxylase (EC 4.1.1.9), no gene assigned.
- H2O + Oxaloacetate + Propanoyl-CoA → 2-Methylcitrate + CoA + H+ in the cytosol. 2-methylcitrate synthase (EC 2.3.3.5), no gene assigned.
- 2-Methylcitrate → Cis-2-Methylaconitate + H2O in the cytosol. 2-methylcitrate dehydratase (EC 4.2.1.79), no gene assigned.
- Cis-2-Methylaconitate + H2O ⇌ Methylisocitrate in the cytosol. 2-methylisocitrate dehydratase (EC 4.2.1.99), encoded by WP_090027046.1.
- Phosphate + Propanoyl-CoA → CoA + Propanoyl phosphate in the cytosol. Phosphate acetyltransferase (EC 2.3.1.8), encoded by WP_090027949.1.
- ADP + Propanoyl phosphate ⇌ ATP + Propionate (n-C3:0) in the cytosol. Propionate kinase (EC 2.7.2.15), encoded by WP_090029668.1.
- ATP + CoA + Propionate (n-C3:0) → ADP + Phosphate + Propanoyl-CoA in the cytosol. Acetate-CoA ligase (ADP-forming) (EC 6.2.1.13), encoded by WP_090026504.1.
- (R)-Methylmalonyl-CoA ⇌ (S)-Methylmalonyl-CoA in the cytosol. Methylmalonyl-CoA epimerase (EC 5.1.99.1), encoded by WP_090028321.1 or WP_090028379.1.
- Succinyl-CoA → (R)-Methylmalonyl-CoA in the cytosol. Methylmalonyl-CoA mutase (EC 5.4.99.2), encoded by WP_090028145.1.
- Trehalose ⇌ Maltose in the cytosol. Maltose trehalose isomerase (EC 5.4.99.16), encoded by WP_090029353.1.
- H2O + 2-Oxopent-4-enoate → 4-Hydroxy-2-oxopentanoate in the cytosol. 2-oxopent-4-enoate hydratase (EC 4.2.1.80), encoded by WP_090027719.1.
- 4-Hydroxy-2-oxopentanoate → Acetaldehyde + Pyruvate in the cytosol. 4-hydroxy-2-oxopentanoate aldolase (EC 4.1.3.39), no gene assigned.
- 2-Phosphoglycolate + H2O → Glycolate + Phosphate in the cytosol. Phosphoglycolate phosphatase (EC 3.1.3.18), encoded by WP_090026610.1 or WP_090026774.1 or WP_090029607.1.
- Glycolate + Ubiquinone-8 → Glyoxylate + Ubiquinol-8 in the cytosol. Glycolate oxidase, encoded by (WP_090027533.1 and WP_090027952.1) or (WP_090027530.1 and WP_090027533.1 and WP_090027952.1).
- Glycolate + Menaquinone 8 → Glyoxylate + Menaquinol 8 in the cytosol. Glycolate oxidase, encoded by (WP_090027533.1 and WP_090027952.1) or (WP_090027530.1 and WP_090027533.1 and WP_090027952.1).
- 2-Demethylmenaquinone 8 + Glycolate → 2-Demethylmenaquinol 8 + Glyoxylate in the cytosol. Glycolate oxidase, encoded by (WP_090027533.1 and WP_090027952.1) or (WP_090027530.1 and WP_090027533.1 and WP_090027952.1).
- D-Mannose 1-phosphate ⇌ D-Mannose 6-phosphate in the cytosol. Phosphomannomutase (EC 5.4.2.8), encoded by WP_090027262.1.
- UDPglucose ⇌ UDPgalactose in the cytosol. UDPglucose 4-epimerase (EC 5.1.3.2), encoded by WP_090028831.1.
- H2O + Uridine → D-Ribose + Uracil in the cytosol. Uridine hydrolase (EC 3.2.2.3), encoded by WP_090029916.1.
- Gamma-glutamyl-gamma-butyraldehyde + H2O + NADP+ ⇌ Gamma-glutamyl-gamma aminobutyric acid + 2 H+ + NADPH in the cytosol. Gamma-glutamyl-gamma aminobutyric acid dehydrogenase (EC 1.2.1.-), encoded by WP_090027956.1.
- Gamma-glutamyl-gamma aminobutyric acid + H2O → 4-Aminobutanoate + L-Glutamate in the cytosol. Gamma-glutamyl-gamma-aminobutyric acid hydrolase (EC 3.5.1.94), encoded by WP_090026675.1.
- ATP + L-Glutamate + Putrescine → ADP + Gamma-glutamyl-putrescine + H+ + Phosphate in the cytosol. Gamma glutamyl putrescine synthase (EC 6.3.1.11), encoded by WP_090028171.1.
- Gamma-glutamyl-putrescine + H2O + O2 → Gamma-glutamyl-gamma-butyraldehyde + Hydrogen peroxide + Ammonium in the cytosol. Gamma glutamyl putrescine oxidase, encoded by WP_090028168.1.